L-serine biosynthesis in Arenimonas donghaensis DSM 18148 = HO3-R19

Class: Amino-acid biosynthesis. Proteins placed by automatic annotation (unreviewed entries).

Sub-pathway: L-serine from 3-phospho-D-glycerate
Step 1 of 3: phosphoglycerate dehydrogenase (EC 1.1.1.95); 2-oxoglutarate reductase (EC 1.1.1.399). Genes: N788_03980 (A0A087MIS7)
  (2R)-3-phosphoglycerate + NAD(+) = 3-phosphooxypyruvate + NADH + H(+) [RHEA:12641]
  (R)-2-hydroxyglutarate + NAD(+) = 2-oxoglutarate + NADH + H(+) [RHEA:49612]
Step 2 of 3: phosphoserine transaminase (EC 2.6.1.52). Genes: serC (N788_01910, A0A087MM48)
  O-phospho-L-serine + 2-oxoglutarate = 3-phosphooxypyruvate + L-glutamate [RHEA:14329]
  4-(phosphooxy)-L-threonine + 2-oxoglutarate = (R)-3-hydroxy-2-oxo-4-phosphooxybutanoate + L-glutamate [RHEA:16573]
